Organism: Kutzneria viridogrisea DSM 43870. Proteins placed by automatic annotation (unreviewed entries).

Sub-pathway: L-seryl-tRNA(Sec) from L-serine and tRNA(Sec)
Step 1 of 1: serine--tRNA ligase (EC 6.1.1.11). Genes: serS (KALB_140, W5VY73)
  tRNA(Ser) + L-serine + ATP = L-seryl-tRNA(Ser) + AMP + diphosphate + H(+) [RHEA:12292]
  tRNA(Sec) + L-serine + ATP = L-seryl-tRNA(Sec) + AMP + diphosphate + H(+) [RHEA:42580]

Pathway: selenocysteinyl-tRNA(Sec) biosynthesis (aminoacyl-trna biosynthesis) in Kutzneria viridogrisea DSM 43870.
